AGORA2 Merdibacter massiliensis Marseille P3254: Glutamate metabolism
Organism: Merdibacter massiliensis Marseille P3254
5 reactions and 9 genes.
Reactions are grouped by the subsystem they have in other AGORA2 strains.

1. glutamate racemase (GLUR), EC 5.1.1.3
   D-Glutamate ⇌ L-glutamate  (cytoplasm)
   Genes: BQ9859_RS12025

2. Glutamine Synthetase (GLNS), EC 6.3.1.2
   ATP + L-glutamate + Ammonium → ADP + L-glutamine + H+ + phosphate  (cytoplasm)
   Genes: BQ9859_RS05580 or BQ9859_RS08865 or BQ9859_RS08875

3. glutaminase (GLUN), EC 1.4.1.13, 1.4.7.1, 3.5.1.2, 3.5.1.38, 4.3.3.6, 6.3.4.2, 6.3.5.2, 6.3.5.4, 6.3.5.5
   L-glutamine + H2O → L-glutamate + Ammonium  (cytoplasm)
   Genes: BQ9859_RS08125

4. glutamate dehydrogenase (NADP) (GLUDy), EC 1.4.1.4
   L-glutamate + H2O + NADP+ ⇌ 2-Oxoglutarate + H+ + NADPH + Ammonium  (cytoplasm)
   Genes: BQ9859_RS07965

5. L-Glutamate:NADP+ oxidoreductase (transaminating) (GLUOX), EC 1.4.1.13
   2 L-glutamate + NADP+ ⇌ 2-Oxoglutarate + L-glutamine + H+ + NADPH  (cytoplasm)
   Genes: BQ9859_RS08850 and (BQ9859_RS02750 or BQ9859_RS08855)